EMBL GEMs Thermobifida cellulosilytica TB100: Transport, Outer Membrane Porin
Organism: Thermobifida cellulosilytica TB100
68 reactions and 4 genes.
The model file names no subsystems; reactions are grouped by the subsystem or pathway that their identifiers have in BiGG, VMH, KEGG or MetaCyc, so a group may be only a fragment of its pathway.

1. (R)-Propane-1,2-diol transport via diffusion (extracellular to periplasm)
   (R)-Propane-1,2-diol [extracellular space] <=> (R)-Propane-1,2-diol [periplasm]

2. 3 hydroxyphenylacetic acid transport via diffusion extracellular to periplasm
   3 Hydroxyphenylacetic acid [extracellular space] <=> 3 Hydroxyphenylacetic acid [periplasm]
   Genes: WP_068758282.1

3. LalaDgluMdap (tripeptide) transport via diffusion (extracellular to periplasm)
   L-alanine-D-glutamate-meso-2,6-diaminoheptanedioate [extracellular space] <=> L-alanine-D-glutamate-meso-2,6-diaminoheptanedioate [periplasm]

4. LalaDgluMdapDala (pentapeptide) transport via diffusion (extracellular to periplasm)
   L-alanine-D-glutamate-meso-2,6-diaminoheptanedioate-D-alanine [extracellular space] <=> L-alanine-D-glutamate-meso-2,6-diaminoheptanedioate-D-alanine [periplasm]

5. N-acetylmuramate transport via diffusion (extracellular to periplasm)
   N-Acetylmuramate [extracellular space] => N-Acetylmuramate [periplasm]

6. Acetate transport via diffusion (extracellular to periplasm)
   Acetate [extracellular space] <=> Acetate [periplasm]
   Genes: WP_068753097.1 or WP_083948347.1

7. D-alanyl-D-alanine (DalaDala) transport via diffusion (extracellular to periplasm)
   D-Alanyl-D-alanine [extracellular space] <=> D-Alanyl-D-alanine [periplasm]

8. GlcNAc-anhMurNAc transport via diffusion (extracellular to periplasm)
   N-Acetyl-D-glucosamine(anhydrous)N-Acetylmuramic acid [extracellular space] <=> N-Acetyl-D-glucosamine(anhydrous)N-Acetylmuramic acid [periplasm]

9. Arsenite transport via diffusion (extracellular to periplasm)
   Arsenite [extracellular space] <=> Arsenite [periplasm]

10. Butanesulfonate transport via diffusion (extracellular to periplasm)
   Butanesulfonate [extracellular space] <=> Butanesulfonate [periplasm]
   Genes: WP_068753097.1 or WP_083948347.1

11. Butyrate transport via diffusion (extracellular to periplasm)
   Butyrate (n-C4:0) [extracellular space] <=> Butyrate (n-C4:0) [periplasm]
   Genes: WP_068753097.1 or WP_083948347.1

12. Calcium (Ca+2) transport via diffusion (extracellular to periplasm), EC 3.6.3.8
   Calcium [extracellular space] <=> Calcium [periplasm]
   Genes: WP_068753097.1 or WP_083948347.1

13. Cadmium (Cd+2) transport via diffusion (extracellular to periplasm)
   Cadmium [extracellular space] <=> Cadmium [periplasm]
   Genes: WP_068753097.1 or WP_083948347.1

14. L-Cysteinylglycine transport via diffusion (extracellular to periplasm)
   Cys-Gly [extracellular space] <=> Cys-Gly [periplasm]

15. Choline transport via diffusion (extracellular to periplasm)
   Choline [extracellular space] <=> Choline [periplasm]

16. Cellobiose transport transport via diffusion extracellular to periplasm
   Cellobiose [extracellular space] <=> Cellobiose [periplasm]
   Genes: WP_068758282.1

17. Cellobiose transport via permease
   Cellobiose [periplasm] => Cellobiose [cytosol]

18. Chloride (Cl-1) transport via diffusion (extracellular to periplasm)
   Chloride [extracellular space] <=> Chloride [periplasm]
   Genes: WP_068753097.1 or WP_083948347.1

19. CO2 transport via diffusion (extracellular to periplasm)
   CO2 [extracellular space] <=> CO2 [periplasm]
   Genes: WP_068753097.1 or WP_083948347.1

20. Cobalt (Co+2) transport via diffusion (extracellular to periplasm)
   Co2+ [extracellular space] <=> Co2+ [periplasm]
   Genes: WP_068753097.1 or WP_083948347.1

21. D-Alanine transport via diffusion (extracellular to periplasm)
   D-Alanine [extracellular space] <=> D-Alanine [periplasm]

22. D-arabinose transport via diffusion (extracellular to periplasm)
   D Arabinose [extracellular space] <=> D Arabinose [periplasm]
   Genes: WP_068758282.1

23. Decanoate transport via diffusion (extracellular to periplasm)
   Decanoate (n-C10:0) [extracellular space] <=> Decanoate (n-C10:0) [periplasm]

24. Ethanesulfonate transport via diffusion (extracellular to periplasm)
   Ethanesulfonate [extracellular space] <=> Ethanesulfonate [periplasm]
   Genes: WP_068753097.1 or WP_083948347.1

25. Ethanol transport via diffusion (extracellular to periplasm)
   Ethanol [extracellular space] <=> Ethanol [periplasm]
   Genes: WP_068753097.1 or WP_083948347.1

26. Iron (II) transport via diffusion (extracellular to periplasm)
   Fe2+ [extracellular space] <=> Fe2+ [periplasm]
   Genes: WP_068753097.1 or WP_083948347.1

27. Iron (III) transport via diffusion (extracellular to periplasm)
   Fe3+ [extracellular space] <=> Fe3+ [periplasm]
   Genes: WP_068753097.1 or WP_083948347.1

28. Formate transport via diffusion (extracellular to periplasm)
   Formate [extracellular space] <=> Formate [periplasm]
   Genes: WP_068753097.1 or WP_083948347.1

29. D-galacturonate transport via diffusion (extracellular to periplasm)
   D-Galacturonate [extracellular space] <=> D-Galacturonate [periplasm]
   Genes: WP_068753097.1 or WP_083948347.1

30. Glucose transport via diffusion (extracellular to periplasm)
   D-Glucose [extracellular space] <=> D-Glucose [periplasm]

31. D-glucuronat transport via diffusion (extracellular to periplasm)
   D-Glucuronate [extracellular space] <=> D-Glucuronate [periplasm]
   Genes: WP_068753097.1 or WP_083948347.1

32. Glycerol transport via diffusion (extracellular to periplasm)
   Glycerol [extracellular space] <=> Glycerol [periplasm]
   Genes: WP_068753097.1 or WP_083948347.1

33. H2O transport via diffusion (extracellular to periplasm)
   H2O [extracellular space] <=> H2O [periplasm]
   Genes: WP_068753097.1 or WP_068755565.1 or WP_083948347.1 (can also be spontaneous)

34. Hydrogen transport via diffusion (extracellular to periplasm)
   H2 [extracellular space] <=> H2 [periplasm]
   Genes: WP_068753097.1 or WP_083948347.1

35. Proton transport via diffusion (extracellular to periplasm)
   H+ [extracellular space] <=> H+ [periplasm]
   Genes: WP_068753097.1 or WP_083948347.1

36. L-isoleucine transport via diffusion (extracellular to periplasm)
   L-Isoleucine [extracellular space] <=> L-Isoleucine [periplasm]
   Genes: WP_068753097.1 or WP_083948347.1

37. Isethionate transport via diffusion (extracellular to periplasm)
   Isethionic acid [extracellular space] <=> Isethionic acid [periplasm]
   Genes: WP_068753097.1 or WP_083948347.1

38. Potassium transport via diffusion (extracellular to periplasm)
   Potassium [extracellular space] <=> Potassium [periplasm]
   Genes: WP_068753097.1 or WP_083948347.1

39. L-leucine transport via diffusion (extracellular to periplasm)
   L-Leucine [extracellular space] <=> L-Leucine [periplasm]
   Genes: WP_068753097.1 or WP_083948347.1

40. L-lysine transport via diffusion (extracellular to periplasm)
   L-Lysine [extracellular space] <=> L-Lysine [periplasm]
   Genes: WP_068753097.1 or WP_083948347.1

41. Melibiose transport via diffusion (extracellular to periplasm)
   Melibiose [extracellular space] <=> Melibiose [periplasm]

42. Methanol transport via diffusion (extracellular to periplasm)
   Methanol [extracellular space] <=> Methanol [periplasm]
   Genes: WP_068753097.1 or WP_083948347.1

43. Magnesium (Mg+2) transport via diffusion (extracellular to periplasm)
   Magnesium [extracellular space] <=> Magnesium [periplasm]
   Genes: WP_068753097.1 or WP_083948347.1

44. Manganese (Mn+2) transport via diffusion (extracellular to periplasm)
   Mn2+ [extracellular space] <=> Mn2+ [periplasm]
   Genes: WP_068753097.1 or WP_083948347.1

45. Molybdate transport via diffusion (extracellular to periplasm)
   Molybdate [extracellular space] <=> Molybdate [periplasm]
   Genes: WP_068753097.1 or WP_083948347.1

46. Methanesulfonate transport via diffusion (extracellular to periplasm)
   Methanesulfonate [extracellular space] <=> Methanesulfonate [periplasm]
   Genes: WP_068753097.1 or WP_083948347.1

47. Sodium transport via diffusion (extracellular to periplasm)
   Sodium [extracellular space] <=> Sodium [periplasm]
   Genes: WP_068753097.1 or WP_083948347.1

48. Ammonia transport via diffusion (extracellular to periplasm)
   Ammonium [extracellular space] <=> Ammonium [periplasm]
   Genes: WP_068753097.1 or WP_083948347.1 (can also be spontaneous)

49. Nickel transport via diffusion (extracellular to periplasm)
   Nickel [extracellular space] <=> Nickel [periplasm]
   Genes: WP_068753097.1 or WP_083948347.1

50. Nitrite transport via diffusion (extracellular to periplasm)
   Nitrite [extracellular space] <=> Nitrite [periplasm]
   Genes: WP_068753097.1 or WP_083948347.1

51. Nitrate transport via diffusion (extracellular to periplasm)
   Nitrate [extracellular space] <=> Nitrate [periplasm]
   Genes: WP_068753097.1 or WP_083948347.1

52. Oxygen transport via diffusion (extracellular to periplasm)
   O2 [extracellular space] <=> O2 [periplasm]

53. Octanoate transport via diffusion (extracellular to periplasm)
   Octanoate (n-C8:0) [extracellular space] <=> Octanoate (n-C8:0) [periplasm]

54. Phenethylacetaldehyde transport via diffusion (extracellular to periplasm)
   Phenylacetaldehyde [extracellular space] <=> Phenylacetaldehyde [periplasm]

55. Phosphate transport via diffusion (extracellular to periplasm)
   Phosphate [extracellular space] <=> Phosphate [periplasm]
   Genes: WP_068753097.1 or WP_083948347.1

56. Propionate transport via diffusion
   Propionate (n-C3:0) [extracellular space] <=> Propionate (n-C3:0) [periplasm]
   Genes: WP_068753097.1 or WP_083948347.1

57. L-Prolinylglycine transport via diffusion (extracellular to periplasm)
   L-Prolinylglycine [extracellular space] <=> L-Prolinylglycine [periplasm]

58. Putrescine transport via diffusion (extracellular to periplasm)
   Putrescine [extracellular space] <=> Putrescine [periplasm]

59. Pyruvate transport via diffusion (extracellular to periplasm)
   Pyruvate [extracellular space] <=> Pyruvate [periplasm]
   Genes: WP_068753097.1 or WP_083948347.1

60. Raffinose transport transport via diffusion extracellular to periplasm
   Raffinose [extracellular space] <=> Raffinose [periplasm]
   Genes: WP_068758282.1

61. Sulfate transport via diffusion (extracellular to periplasm)
   Sulfate [extracellular space] <=> Sulfate [periplasm]
   Genes: WP_068753097.1 or WP_083948347.1

62. Spermidine transport via diffusion (extracellular to periplasm)
   Spermidine [extracellular space] <=> Spermidine [periplasm]

63. Sulfoaceate transport via diffusion (extracellular to periplasm)
   Sulfoacetate [extracellular space] <=> Sulfoacetate [periplasm]
   Genes: WP_068753097.1 or WP_083948347.1

64. Taurine transport via diffusion (extracellular to periplasm)
   Taurine [extracellular space] <=> Taurine [periplasm]
   Genes: WP_068753097.1 or WP_083948347.1

65. L-threonine transport via diffusion (extracellular to periplasm)
   L-Threonine [extracellular space] <=> L-Threonine [periplasm]

66. Uracil transport via diffusion (extracellular to periplasm)
   Uracil [extracellular space] <=> Uracil [periplasm]

67. L-valine transport via diffusion (extracellular to periplasm)
   L-Valine [extracellular space] <=> L-Valine [periplasm]
   Genes: WP_068753097.1 or WP_083948347.1

68. Zinc (Zn+2) transport via diffusion (extracellular to periplasm)
   Zinc [extracellular space] <=> Zinc [periplasm]
   Genes: WP_068753097.1 or WP_083948347.1

Genes: WP_068758282.1, WP_068753097.1, WP_083948347.1, WP_068755565.1